Oxalate degradation in Paraburkholderia fungorum

Class: Metabolic intermediate degradation. Proteins placed by automatic annotation (unreviewed entries).

Sub-pathway: CO(2) and formate from oxalate
Step 1 of 2: formyl-CoA transferase (EC 2.8.3.16). Genes: frc (SAMN05443245_3784, A0A1H1HDG4), frc (SAMN05443245_6822, A0A1H1JMZ9)
  formyl-CoA + oxalate = oxalyl-CoA + formate [RHEA:16545]
